Organism: Terrimicrobium sacchariphilum. Proteins placed by automatic annotation (unreviewed entries).

Sub-pathway: FAD from FMN
Step 1 of 1: FAD synthase (EC 2.7.7.2); riboflavin kinase (EC 2.7.1.26). Genes: TSACC_3156 (A0A146GBY3)
  FMN + ATP + H(+) = FAD + diphosphate [RHEA:17237]
  riboflavin + ATP = FMN + ADP + H(+) [RHEA:14357]

Pathway: FAD biosynthesis (cofactor biosynthesis) in Terrimicrobium sacchariphilum.
